TCR signaling

Organism: Schizosaccharomyces pombe
Source: Reactome R-SPO-202403; GO: T cell receptor signaling pathway (GO:0050852)

Inferred computationally, by protein orthology, from the curated human pathway; names of forms and residue numbers follow that pathway's proteins.

References, PMID: 10375551, 9989491, 12876557

Part of: Adaptive Immune System
Child pathways:
- Generation of second messenger molecules
- Downstream TCR signaling

Genes (sub-pathways included) (4): ksg1, pck1, pck2, plc1